D-Alanine metabolism in Coprococcus hominis (ex Arizal et al. 2022)
Subsystem of 2763670.3 (emmamglass/ProbioticsAndWomensHealth), a genome-scale metabolic model of Coprococcus hominis (ex Arizal et al. 2022). It holds 3 reactions and 8 genes.
The model file names no subsystems; reactions are grouped by the subsystem or pathway that their identifiers have in BiGG, VMH, KEGG or MetaCyc, so a group may be only a fragment of its pathway.
Gene identifiers with a prefix, such as coo:CCU_18600, appear to be sequence matches in KEGG and can belong to other species.

- L-Alanine <=> D-Alanine in the cytosol. ALAR (EC 5.1.1.1), encoded by coo:CCU_18600 or rrs:RoseRS_2559 or rho:RHOM_15980 or cthd:CDO33_14090.
- 2 D-Alanine + ATP => ADP + Ala-Ala + Phosphate + H+ in the cytosol. ALAALAr (EC 6.3.2.4), encoded by cpy:Cphy_3791.
- (Ribitol phosphate)n + ATP + D-Alanine <=> O-D-Alanyl-poly(ribitol phosphate) + PPi + AMP + H+ in the cytosol. D-Alanine:poly(ribitol phosphate) ligase (AMP-forming) (EC 6.1.1.13), encoded by rob:CK5_31160 or pbk:Back11_39340 or csci:HDCHBGLK_03669.

Genes: cpy:Cphy_3791, rob:CK5_31160, pbk:Back11_39340, csci:HDCHBGLK_03669, coo:CCU_18600, rrs:RoseRS_2559, rho:RHOM_15980, cthd:CDO33_14090